One subsystem of Roseitalea-porphyridii (paromita98/RECONSTRUCTION-OF-GENOME-SCALE-METABOLIC-MODEL), a genome-scale metabolic model of Roseitalea porphyridii: 3 reactions and 2 genes.

1. leukotriene-C4 hydrolase, EC 2.3.2.2
   H2O + Leukotriene C4 <=> L-Glutamate + LTD4  (cytosol)
   Genes: NZ_CP036532_1_1247992_1246370

2. (15S)-15-Hydroxy-5,8,11-cis-13-trans-icosatetraenoate:NAD+ 15-oxidoreductase, EC 1.1.1.232
   NAD + 15(S)-HETE <=> H+ + NADH + 15-OxoETE  (cytosol)
   Genes: NZ_CP036532_1_2554523_2553309

3. (15S)-15-Hydroxy-5,8,11-cis-13-trans-icosatetraenoate:NADP+ 15-oxidoreductase, EC 1.1.1.232
   NADP + 15(S)-HETE <=> H+ + NADPH + 15-OxoETE  (cytosol)
   Genes: NZ_CP036532_1_2554523_2553309

Genes: NZ_CP036532_1_1247992_1246370, NZ_CP036532_1_2554523_2553309

Subsystem: arachidonate metabolites biosynthesis